Organism: Ananas comosus. Proteins placed by automatic annotation (unreviewed entries).

Member: phosphoribulokinase (EC 2.7.1.19). Genes: LOC109707517 (A0A6P5ET99)
  D-ribulose 5-phosphate + ATP = D-ribulose 1,5-bisphosphate + ADP + H(+) [RHEA:19365]

Pathway: Calvin cycle (carbohydrate biosynthesis) in Ananas comosus.
